A KEGG organism pathway
Organism: Bacillus mojavensis (Prokaryotes > Bacteria > Bacilli > Bacillus)
The steps and any description are KEGG's general ones. This genome's genes are matched to them by orthology.

[Reaction sequence 1]
1) alpha-D-Glucose => alpha-D-Glucose 6-phosphate. ATP + alpha-D-Glucose <=> ADP + alpha-D-Glucose 6-phosphate (R01786, EC 2.7.1.2). Catalysed by glucokinase: glcK (HC660_23670).
2) alpha-D-Glucose 6-phosphate <=> D-Fructose 6-phosphate (R13199, EC 5.3.1.9). Catalysed by glucose-6-phosphate isomerase: pgi (HC660_30200).
3) D-Fructose 6-phosphate => D-Fructose 1,6-bisphosphate. ATP + D-Fructose 6-phosphate <=> ADP + D-Fructose 1,6-bisphosphate (R00756, EC 2.7.1.11). Catalysed by 6-phosphofructokinase 1: pfkA (HC660_27970).
4) D-Fructose 1,6-bisphosphate <=> Glycerone phosphate + D-Glyceraldehyde 3-phosphate (R01068, EC 4.1.2.13). Catalysed by fructose-bisphosphate aldolase, class II: fbaA (HC660_36200).
5) Glycerone phosphate <=> D-Glyceraldehyde 3-phosphate. D-Glyceraldehyde 3-phosphate <=> Glycerone phosphate (R01015, EC 5.3.1.1). Catalysed by triosephosphate isomerase (TIM): tpiA (HC660_32810).
6) D-Glyceraldehyde 3-phosphate <=> 3-Phospho-D-glyceroyl phosphate. D-Glyceraldehyde 3-phosphate + Orthophosphate + NAD+ <=> 3-Phospho-D-glyceroyl phosphate + NADH + H+ (R01061, EC 1.2.1.12, 1.2.1.59). Catalysed by glyceraldehyde 3-phosphate dehydrogenase (phosphorylating): gapB (HC660_27800), gapA (HC660_32830). Alternatively: D-Glyceraldehyde 3-phosphate + Orthophosphate + NADP+ <=> 3-Phospho-D-glyceroyl phosphate + NADPH + H+ (R01063, EC 1.2.1.59). Catalysed by glyceraldehyde-3-phosphate dehydrogenase (NAD(P)+) (phosphorylating): gapB.
7) 3-Phospho-D-glyceroyl phosphate <=> 3-Phospho-D-glycerate. ATP + 3-Phospho-D-glycerate <=> ADP + 3-Phospho-D-glyceroyl phosphate (R01512, EC 2.7.2.3). Catalysed by phosphoglycerate kinase: pgk (HC660_32820).
8) 3-Phospho-D-glycerate <=> 2-Phospho-D-glycerate. 2-Phospho-D-glycerate <=> 3-Phospho-D-glycerate (R01518, EC 5.4.2.12). Catalysed by 2,3-bisphosphoglycerate-independent phosphoglycerate mutase: pgm (HC660_32800).
9) 2-Phospho-D-glycerate <=> Phosphoenolpyruvate. 2-Phospho-D-glycerate <=> Phosphoenolpyruvate + H2O (R00658, EC 4.2.1.11). Catalysed by enolase 1/2/3: eno (HC660_32790).
10) Phosphoenolpyruvate => Pyruvate. ATP + Pyruvate <=> ADP + Phosphoenolpyruvate (R00200, EC 2.7.1.40). Catalysed by pyruvate kinase: pyk (HC660_27960).

[Reaction sequence 2]
1) Oxaloacetate => Phosphoenolpyruvate. ATP + Oxaloacetate <=> ADP + Phosphoenolpyruvate + CO2 (R00341, EC 4.1.1.49). Catalysed by phosphoenolpyruvate carboxykinase (ATP): pckA (HC660_29200).
2) Phosphoenolpyruvate <=> 2-Phospho-D-glycerate. Reaction R00658 (eno), as in step 9 of reaction sequence 1.
3) 2-Phospho-D-glycerate <=> 3-Phospho-D-glycerate. Reaction R01518 (pgm), as in step 8 of reaction sequence 1.
4) 3-Phospho-D-glycerate <=> 3-Phospho-D-glyceroyl phosphate. Reaction R01512 (pgk), as in step 7 of reaction sequence 1.
5) 3-Phospho-D-glyceroyl phosphate <=> D-Glyceraldehyde 3-phosphate. Reaction R01061 (gapB, gapA), as in step 6 of reaction sequence 1. Alternatively: Reaction R01063 (gapB), as in step 6 of reaction sequence 1.
6) D-Glyceraldehyde 3-phosphate <=> Glycerone phosphate. Reaction R01015 (tpiA), as in step 5 of reaction sequence 1.
7) Glycerone phosphate + D-Glyceraldehyde 3-phosphate <=> D-Fructose 1,6-bisphosphate. Reaction R01068 (fbaA), as in step 4 of reaction sequence 1.
8) D-Fructose 1,6-bisphosphate => D-Fructose 6-phosphate. D-Fructose 1,6-bisphosphate + H2O <=> D-Fructose 6-phosphate + Orthophosphate (R00762, EC 3.1.3.11). Catalysed by fructose-1,6-bisphosphatase II: glpX (HC660_36170); fructose-1,6-bisphosphatase III: fbp (HC660_39300).

[Reaction sequence 3]
1) Pyruvate + Thiamin diphosphate => 2-(alpha-Hydroxyethyl)thiamine diphosphate. Pyruvate + Thiamin diphosphate <=> 2-(alpha-Hydroxyethyl)thiamine diphosphate + CO2 (R00014, EC 1.2.4.1). Catalysed by pyruvate dehydrogenase E1 component subunit alpha: pdhA (HC660_15230); pyruvate dehydrogenase E1 component subunit beta: pdhB (HC660_15240).
2) 2-(alpha-Hydroxyethyl)thiamine diphosphate + Enzyme N6-(lipoyl)lysine <=> [Dihydrolipoyllysine-residue acetyltransferase] S-acetyldihydrolipoyllysine + Thiamin diphosphate (R03270, EC 1.2.4.1). Catalysed by pyruvate dehydrogenase E1 component subunit alpha: pdhA; pyruvate dehydrogenase E1 component subunit beta: pdhB.
3) [Dihydrolipoyllysine-residue acetyltransferase] S-acetyldihydrolipoyllysine <=> Acetyl-CoA + Enzyme N6-(dihydrolipoyl)lysine. Acetyl-CoA + Enzyme N6-(dihydrolipoyl)lysine <=> CoA + [Dihydrolipoyllysine-residue acetyltransferase] S-acetyldihydrolipoyllysine (R02569, EC 2.3.1.12). Catalysed by pyruvate dehydrogenase E2 component (dihydrolipoyllysine-residue acetyltransferase): acoC (HC660_08490), pdhC (HC660_15250).
  Alternative to steps 1-3: Pyruvate => Acetyl-CoA. Pyruvate + CoA + NAD+ <=> Acetyl-CoA + CO2 + NADH + H+ (R00209, EC 1.2.1.104). Catalysed by pyruvate dehydrogenase E1 component subunit alpha: pdhA; pyruvate dehydrogenase E1 component subunit beta: pdhB; dihydrolipoyl dehydrogenase: acoL (HC660_08500), pdhD (HC660_15260), lpdV (HC660_22860); pyruvate dehydrogenase E2 component (dihydrolipoyllysine-residue acetyltransferase): acoC, pdhC.
4) Enzyme N6-(dihydrolipoyl)lysine <=> Enzyme N6-(lipoyl)lysine. Enzyme N6-(dihydrolipoyl)lysine + NAD+ <=> Enzyme N6-(lipoyl)lysine + NADH + H+ (R07618, EC 1.8.1.4). Catalysed by dihydrolipoyl dehydrogenase: acoL, pdhD, lpdV.

[Further reactions]
  alpha-D-Glucose <=> beta-D-Glucose (R01602, EC 5.1.3.3). Catalysed by aldose 1-epimerase: galM (HC660_18930).
  beta-D-Glucose => beta-D-Glucose 6-phosphate. ATP + beta-D-Glucose <=> ADP + beta-D-Glucose 6-phosphate (R01600, EC 2.7.1.2). Catalysed by glucokinase: glcK.
  alpha-D-Glucose 6-phosphate <=> beta-D-Glucose 6-phosphate (R02739, EC 5.3.1.9). Catalysed by glucose-6-phosphate isomerase: pgi.
  alpha-D-Glucose 6-phosphate <=> beta-D-Fructose 6-phosphate (R02740, EC 5.3.1.9). Catalysed by glucose-6-phosphate isomerase: pgi.
  Acetate => Acetyl-CoA. ATP + Acetate + CoA <=> AMP + Diphosphate + Acetyl-CoA (R00235, EC 6.2.1.1). Catalysed by acetyl-CoA synthetase: ytcI (HC660_28220), acsA (HC660_28350).
  Acetaldehyde <=> Acetate. Acetaldehyde + NAD+ + H2O <=> Acetate + NADH + H+ (R00710, EC 1.2.1.3). Catalysed by aldehyde dehydrogenase (NAD+): dhaS (HC660_19940), ywdH (HC660_37010), aldX (HC660_39050).
  (S)-Lactate <=> Pyruvate. (S)-Lactate + NAD+ <=> Pyruvate + NADH + H+ (R00703, EC 1.1.1.27). Catalysed by L-lactate dehydrogenase: lctE (HC660_03410).
  Ethanol <=> Acetaldehyde. Ethanol + NADP+ <=> Acetaldehyde + NADPH + H+ (R00746, EC 1.1.1.2). Catalysed by alcohol dehydrogenase (NADP+): adhA (HC660_25040).
  Ethanol <=> Acetaldehyde. Ethanol + NAD+ <=> Acetaldehyde + NADH + H+ (R00754, EC 1.1.1.1). Catalysed by S-(hydroxymethyl)glutathione dehydrogenase / alcohol dehydrogenase: adhB (HC660_09330).
  D-Glucose 1-phosphate <=> alpha-D-Glucose 6-phosphate (R00959, EC 5.4.2.2). Catalysed by phosphoglucomutase: pgcA (HC660_09900).
  D-Glucose => alpha-D-Glucose 6-phosphate. Protein N(pi)-phospho-L-histidine + D-Glucose <=> Protein histidine + alpha-D-Glucose 6-phosphate (R02738, EC 2.7.1.199). Catalysed by sugar PTS system EIIA component: ypqE (HC660_21030); glucose PTS system EIICBA or EIICB component: ptsG (HC660_14550).
  Salicin => Salicin 6-phosphate. Protein N(pi)-phospho-L-histidine + Salicin <=> Protein histidine + Salicin 6-phosphate (R04394, EC 2.7.1.-). Catalysed by sugar PTS system EIIA component: ypqE.
  Salicin 6-phosphate => beta-D-Glucose 6-phosphate. Salicin 6-phosphate + H2O <=> Salicyl alcohol + beta-D-Glucose 6-phosphate (R05134, EC 3.2.1.86). Catalysed by 6-phospho-beta-glucosidase: licH (HC660_37680); 6-phospho-beta-glucosidase: bglC (HC660_03810), gmuD (HC660_06240), bglA (HC660_39250).
  Arbutin => Arbutin 6-phosphate. Protein N(pi)-phospho-L-histidine + Arbutin <=> Protein histidine + Arbutin 6-phosphate (R05132, EC 2.7.1.-). Catalysed by sugar PTS system EIIA component: ypqE.
  Arbutin 6-phosphate => beta-D-Glucose 6-phosphate. Arbutin 6-phosphate + H2O <=> Hydroquinone + beta-D-Glucose 6-phosphate (R05133, EC 3.2.1.86). Catalysed by 6-phospho-beta-glucosidase: licH; 6-phospho-beta-glucosidase: bglC, gmuD, bglA.

Name of this pathway: Glycolysis / Gluconeogenesis - Bacillus mojavensis
KEGG pathway bmoj00010
Class: Metabolism > Carbohydrate metabolism

[Modules complete in this genome]
  Glycolysis, core module involving three-carbon compounds (M00002)
  Gluconeogenesis, oxaloacetate => fructose-6P (M00003)
  Glycolysis (Embden-Meyerhof pathway), glucose => pyruvate (M00001)
  Pyruvate oxidation, pyruvate => acetyl-CoA (M00307)
